Dimethylallyl diphosphate biosynthesis in Sedimentisphaera cyanobacteriorum

Class: Isoprenoid biosynthesis. Proteins placed by automatic annotation (unreviewed entries).

Sub-pathway: dimethylallyl diphosphate from (2E)-4-hydroxy-3-methylbutenyl diphosphate
Step 1 of 1: 4-hydroxy-3-methylbut-2-enyl diphosphate reductase (EC 1.17.7.4). Genes: ispH (L21SP3_01907, A0A1Q2HRN3)
  isopentenyl diphosphate + 2 oxidized [2Fe-2S]-[ferredoxin] + H2O = (2E)-4-hydroxy-3-methylbut-2-enyl diphosphate + 2 reduced [2Fe-2S]-[ferredoxin] + 2 H(+) [RHEA:24488]
  dimethylallyl diphosphate + 2 oxidized [2Fe-2S]-[ferredoxin] + H2O = (2E)-4-hydroxy-3-methylbut-2-enyl diphosphate + 2 reduced [2Fe-2S]-[ferredoxin] + 2 H(+) [RHEA:24825]
